# Cell cycle organisation > cell cycle control > regulation > MuvB/DREAM regulatory complexes > E2F-DP dimer

Organism: Chlamydomonas reinhardtii
Source: MapMan bin assignment (PLAZA 5.0)

Cell cycle organisation > cell cycle control > regulation > MuvB/DREAM regulatory complexes > E2F-DP dimer > component E2F (1):
- CHLRE_01g052300v5 (uncharacterized protein)

Cell cycle organisation > cell cycle control > regulation > MuvB/DREAM regulatory complexes > E2F-DP dimer > component DPa/b (1):
CHLRE_07g323000v5

Identifier: 13.1.2.1.4
Parent bin: Cell cycle organisation > cell cycle control > regulation > MuvB/DREAM regulatory complexes
Child terms with annotated genes: Cell cycle organisation > cell cycle control > regulation > MuvB/DREAM regulatory complexes > E2F-DP dimer > component E2F (1); Cell cycle organisation > cell cycle control > regulation > MuvB/DREAM regulatory complexes > E2F-DP dimer > component DPa/b (1)
